Starch and sucrose metabolism in Sinorhizobium americanum
Subsystem of KBase model GCF_001889105.1, a genome-scale metabolic model of Sinorhizobium americanum. It holds 5 reactions and 5 genes.
The model file names no subsystems; reactions are grouped by the subsystem or pathway that their identifiers have in BiGG, VMH, KEGG or MetaCyc, so a group may be only a fragment of its pathway.

- H2O + Maltose => 2 D-Glucose in the cytosol. maltose glucohydrolase (EC 3.2.1.20), encoded by SAMCFNEI73_RS12995. KEGG R06084.
- ATP + Glucose-1-phosphate <=> PPi + ADPglucose in the cytosol. ATP:alpha-D-glucose-1-phosphate adenylyltransferase (EC 2.7.7.27), encoded by SAMCFNEI73_RS15675. KEGG R00948.
- H2O + Trehalose 6-phosphate => Phosphate + TRHL in the cytosol. Trehalose-6-phosphate phosphohydrolase (EC 3.1.3.12), encoded by SAMCFNEI73_RS28175. KEGG R06228.
- H2O + 6-Phosphosucrose <=> D-glucose-6-phosphate + D-Fructose in the cytosol. Sucrose 6-phosphate fructohydrolase (EC 3.2.1.26), encoded by SAMCFNEI73_RS25105. KEGG R03921.
- CTP + Glucose-1-phosphate <=> PPi + CDP-glucose in the cytosol. CTP:alpha-D-glucose-1-phosphate cytidylyltransferase (EC 2.7.7.33), encoded by SAMCFNEI73_RS13295. KEGG R00956.